A KEGG organism pathway
Organism: Lysobacter yananisis (Prokaryotes > Bacteria > other Gammaproteobacteria > Lysobacter)
Derived from the reference map by orthology, which does not show that the pathway is active here.

[Reactions]
- 2-Oxoglutarate + Taurine => L-Glutamate + Sulfoacetaldehyde. Taurine + 2-Oxoglutarate <=> Sulfoacetaldehyde + L-Glutamate (R01684, EC 2.6.1.55). Catalysed by taurine---2-oxoglutarate transaminase: RDV84_03625.
- L-Glutamate => 2-Oxoglutarate. L-Glutamate + NAD+ + H2O <=> 2-Oxoglutarate + Ammonia + NADH + H+ (R00243, EC 1.4.1.2). Catalysed by glutamate dehydrogenase: RDV84_18915.
- Taurine => 5-L-Glutamyl-taurine. (5-L-Glutamyl)-peptide + Taurine <=> Peptide + 5-L-Glutamyl-taurine (R01687, EC 2.3.2.2). Catalysed by gamma-glutamyltranspeptidase / glutathione hydrolase: ggt (RDV84_07655), ggt (RDV84_15115).
- L-Alanine <=> Pyruvate. L-Alanine + NAD+ + H2O <=> Pyruvate + Ammonia + NADH + H+ (R00396, EC 1.4.1.1). Catalysed by alanine dehydrogenase: RDV84_20680.

Name of this pathway: Taurine and hypotaurine metabolism - Lysobacter yananisis
KEGG pathway lya00430
Class: Metabolism > Metabolism of other amino acids
